One subsystem of EMBL GEMs Mycobacterium kyorinense KUM060204T, a genome-scale metabolic model of Mycobacterium kyorinense KUM060204T: 19 reactions and 31 genes.
The model file names no subsystems; reactions are grouped by the subsystem or pathway that their identifiers have in BiGG, VMH, KEGG or MetaCyc, so a group may be only a fragment of its pathway.

- 2 H+ [cytosol] + 0.5 O2 [cytosol] + Ubiquinol-8 [cytosol] => H2O [cytosol] + Ubiquinone-8 [cytosol] + 2 H+ [extracellular space]. Cytochrome oxidase bd (ubiquinol-8: 2 protons), encoded by WP_045383279.1 and WP_045383282.1 and WP_045383284.1 and WP_081968280.1.
- Ubiquinone-8 [cytosol] + D-Glucose [periplasm] + H2O [periplasm] => Ubiquinol-8 [cytosol] + D-Gluconate [periplasm] + H+ [periplasm]. Glucose dehydrogenase (ubiquinone-8 as acceptor) (periplasm), encoded by WP_045384459.1.
- 2-Demethylmenaquinone 8 [cytosol] + 2 H+ [cytosol] + H2 [cytosol] => 2-Demethylmenaquinol 8 [cytosol] + 2 H+ [periplasm]. Hydrogenase (Demethylmenaquinone-8: 2 protons) (periplasm) (EC 1.18.99.1), no gene assigned.
- D-Lactate + Ubiquinone-8 => Pyruvate + Ubiquinol-8 in the cytosol. D-lactate dehydrogenase, no gene assigned.
- H2O + Pyruvate + Ubiquinone-8 => Acetate + CO2 + Ubiquinol-8 in the cytosol. Pyruvate oxidase, encoded by WP_045385199.1.
- L-Lactate + Ubiquinone-8 => Pyruvate + Ubiquinol-8 in the cytosol. L-Lactate dehydrogenase (ubiquinone) (EC 1.1.2.3), encoded by WP_045385678.1 or WP_045385814.1.
- H+ + Nicotinamide adenine dinucleotide - reduced + Ubiquinone-8 => Nicotinamide adenine dinucleotide + Ubiquinol-8 in the cytosol. NADH dehydrogenase (ubiquinone-8 ), encoded by WP_045374008.1 or WP_045381154.1 or WP_045381565.1 or WP_045383726.1.
- 2-Demethylmenaquinone 8 + H+ + Nicotinamide adenine dinucleotide - reduced => 2-Demethylmenaquinol 8 + Nicotinamide adenine dinucleotide in the cytosol. NADH dehydrogenase (demethylmenaquinone-8 & 0 protons), encoded by WP_045381154.1 or WP_045381565.1 or WP_045383726.1.
- H+ + Nicotinamide adenine dinucleotide phosphate - reduced + Ubiquinone-8 => Nicotinamide adenine dinucleotide phosphate + Ubiquinol-8 in the cytosol. NADPH Quinone Reductase (Ubiquinone-8), encoded by WP_045375390.1.
- Nicotinamide adenine dinucleotide + Nicotinamide adenine dinucleotide phosphate - reduced => Nicotinamide adenine dinucleotide - reduced + Nicotinamide adenine dinucleotide phosphate in the cytosol. NAD transhydrogenase (EC 1.6.1.3), encoded by WP_045382312.1 or (WP_045375485.1 and WP_045375487.1 and WP_045375489.1).
- 2 H+ [cytosol] + Nitrate [cytosol] + Ubiquinol-8 [cytosol] => H2O [cytosol] + Nitrite [cytosol] + Ubiquinone-8 [cytosol] + 2 H+ [extracellular space]. Nitrate reductase (Ubiquinol-8), encoded by WP_045373495.1 and WP_045373498.1 and WP_045373501.1 and WP_045373504.1.
- 5 H+ + 3 Nicotinamide adenine dinucleotide - reduced + Nitrite => 2 H2O + 3 Nicotinamide adenine dinucleotide + Ammonium in the cytosol. Nitrite Reductase (NADH) (EC 1.7.1.4), encoded by WP_045374155.1 and WP_045385716.1 and WP_081967976.1.
- H+ + Nicotinamide adenine dinucleotide phosphate - reduced + Ubiquinone => Nicotinamide adenine dinucleotide phosphate + Ubiquinol in the cytosol. QRr, encoded by WP_045375255.1.
- H+ + Nicotinamide adenine dinucleotide phosphate - reduced + Oxidized thioredoxin => Nicotinamide adenine dinucleotide phosphate + Reduced thioredoxin in the cytosol. Thioredoxin reductase (NADPH) (EC 1.8.1.9), encoded by WP_045373854.1 or WP_045375370.1 or WP_045385703.1.
- 2 H+ [cytosol] + 2 Ferricytochrome c [cytosol] + Ubiquinol [cytosol] => 2 H+ [extracellular space] + 2 Ferrocytochrome c C42H53FeN8O6S2 [cytosol] + Ubiquinone [cytosol]. CYO1a, encoded by WP_045382914.1 and WP_045382915.1 and WP_045382916.1.
- 0.5 O2 + 2 Ferrocytochrome c C42H53FeN8O6S2 => H2O + 2 Ferricytochrome c in the cytosol. CYO1b, no gene assigned.
- L-Lactate + Menaquinone 8 => Menaquinol 8 + Pyruvate in the cytosol. L-Lactate dehydrogenase (menaquinone) (EC 1.1.2.3), encoded by WP_045385678.1 or WP_045385814.1.
- 2 H+ [cytosol] + Menaquinol 8 [cytosol] + Nitrate [cytosol] => H2O [cytosol] + Menaquinone 8 [cytosol] + Nitrite [cytosol] + 2 H+ [extracellular space]. Nitrate reductase (Menaquinol-8), encoded by WP_045373495.1 and WP_045373498.1 and WP_045373501.1 and WP_045373504.1.
- H+ + Menaquinone 8 + Nicotinamide adenine dinucleotide - reduced => Menaquinol 8 + Nicotinamide adenine dinucleotide in the cytosol. NADH dehydrogenase (menaquinone-8 & 0 protons), encoded by WP_045381154.1 or WP_045381565.1 or WP_045383726.1.

Genes: WP_045382914.1, WP_045382915.1, WP_045382916.1, WP_045383279.1, WP_045383282.1, WP_045383284.1, WP_081968280.1, WP_045384459.1, WP_045385678.1, WP_045385814.1, WP_045381154.1, WP_045381565.1, WP_045383726.1, WP_045374008.1, WP_045375390.1, WP_045382312.1, WP_045375485.1, WP_045375487.1, WP_045375489.1, WP_045373495.1, WP_045373498.1, WP_045373501.1, WP_045373504.1, WP_045374155.1, WP_045385716.1, WP_081967976.1, WP_045385199.1, WP_045375255.1, WP_045373854.1, WP_045375370.1, WP_045385703.1

Subsystem: Oxidative Phosphorylation